Spermidine biosynthesis in Mixta intestinalis

Class: Amine and polyamine biosynthesis. Proteins placed by automatic annotation (unreviewed entries).

Sub-pathway: spermidine from putrescine
Step 1 of 1: spermidine synthase (EC 2.5.1.16). Genes: speE (C7M51_00086, A0A6P1PU68)
  S-adenosyl 3-(methylsulfanyl)propylamine + putrescine = S-methyl-5'-thioadenosine + spermidine + H(+) [RHEA:12721]
